# Protein homeostasis > ubiquitin-proteasome system > ubiquitin-fold protein conjugation > Cullin-based ubiquitylation complexes > SKP1-CUL1-FBX (SCF) E3 ubiquitin ligase complexes > UBQ-E2-recruiting component RBX1

Organism: Secale cereale
Source: MapMan bin assignment (PLAZA 5.0)

Genes assigned to this bin (1):
- GWHGASIY012475

Identifier: 19.2.2.8.1.3
Parent bin: Protein homeostasis > ubiquitin-proteasome system > ubiquitin-fold protein conjugation > Cullin-based ubiquitylation complexes > SKP1-CUL1-FBX (SCF) E3 ubiquitin ligase complexes
